Target: A6HC84
Organism: Rattus norvegicus (translated from human by orthology)
Evidence: text mining, prediction, high-throughput screens or automatic expansion of pathway diagrams; not curated as such by hand
Identifier: A6HC84

Text-mined or predicted regulation:
- Transcription factors without a cited paper, each regulates transcription of A6HC84: A0A8I5ZMQ8, E2f4, Fos, Foxa1, Gata2, Gata3, Spi1, Tfap2c [PAZAR, DoRothEA confidence D]; A6IXY6 [ENCODE-proximal]